Organism: Auraticoccus monumenti. Proteins placed by automatic annotation (unreviewed entries).

Sub-pathway: (S)-malate from fumarate
Step 1 of 1: fumarate hydratase (EC 4.2.1.2). Genes: fumC (SAMN04489747_2400, A0A1G6ZU21)
  (S)-malate = fumarate + H2O [RHEA:12460]

Sub-pathway: isocitrate from oxaloacetate
Step 1 of 2: citrate synthase (unknown stereospecificity) (EC 2.3.3.16); citrate (Si)-synthase (EC 2.3.3.1). Genes: SAMN04489747_0992 (A0A1G6UZK8), SAMN04489747_1693 (A0A1G6XEY9)
  oxaloacetate + acetyl-CoA + H2O = citrate + CoA + H(+) [RHEA:16845]
Step 2 of 2: aconitate hydratase (EC 4.2.1.3). Genes: SAMN04489747_3227 (A0A1G7CCB4)
  citrate = D-threo-isocitrate [RHEA:10336]

Sub-pathway: succinyl-CoA from 2-oxoglutarate (dehydrogenase route)
Step 1 of 1: dihydrolipoyllysine-residue succinyltransferase (EC 2.3.1.61); oxoglutarate dehydrogenase (succinyl-transferring) (EC 1.2.4.2). Genes: SAMN04489747_2745 (A0A1G7AY39)
  N(6)-[(R)-dihydrolipoyl]-L-lysyl-[protein] + succinyl-CoA = N(6)-[(R)-S(8)-succinyldihydrolipoyl]-L-lysyl-[protein] + CoA [RHEA:15213]
  N(6)-[(R)-lipoyl]-L-lysyl-[protein] + 2-oxoglutarate + H(+) = N(6)-[(R)-S(8)-succinyldihydrolipoyl]-L-lysyl-[protein] + CO2 [RHEA:12188]

Sub-pathway: succinate from succinyl-CoA (ligase route)
Step 1 of 1: succinate--CoA ligase (ADP-forming) (EC 6.2.1.5); succinate--CoA ligase (GDP-forming) (EC 6.2.1.4). Genes: sucD (SAMN04489747_1757, A0A1G6XNP1), sucC (SAMN04489747_1756, A0A1G6XQ98)
  succinate + ATP + CoA = succinyl-CoA + ADP + phosphate [RHEA:17661]
  GTP + succinate + CoA = succinyl-CoA + GDP + phosphate [RHEA:22120]

Not placed at a step:
Other members. Genes: SAMN04489747_0991 (A0A1G6UXQ7)

Pathway: tricarboxylic acid cycle (carbohydrate metabolism) in Auraticoccus monumenti.
